Organism: Helianthus annuus

Inferred computationally, by protein orthology, from the curated rice pathway; names of forms and residue numbers follow that pathway's proteins.

Steps (the source gives no order):

Step 1: (22alpha)-hydroxy-campest-4-en-3-one+NADPH->(22alpha)-hydroxy-5alpha-campestan-3-one+NADP+
Inputs: (22alpha)-hydroxy-campest-4-en-3-one + NADPH + H+
Outputs: (22alpha)-hydroxy-5alpha-campestan-3-one + NADP+
Compartment: cytosol
Enzyme or catalyst: 3-oxo-5-alpha-steroid 4-dehydrogenase, 3-oxo-5-alpha-steroid 4-dehydrogenase activity (EC 1.3.99.5)
Where:
  (22alpha)-hydroxy-campest-4-en-3-one = (22S)-22-hydroxycampest-4-en-3-one
  (22alpha)-hydroxy-5alpha-campestan-3-one = (5alpha,22S,24R)-22-hydroxyergostan-3-one
  3-oxo-5-alpha-steroid 4-dehydrogenase = any of LOC110895411, Homologues of 3-oxo-5-alpha-steroid 4-dehydrogenase (LOC_OS01G05670.1), Homologues of 3-oxo-5-alpha-steroid 4-dehydrogenase (LOC_OS04G48750.1), Homologues of 3-oxo-5-alpha-steroid 4-dehydrogenase (LOC_OS07G06800.1)
  Homologues of 3-oxo-5-alpha-steroid 4-dehydrogenase (LOC_OS01G05670.1) = any of LOC110872584, LOC110913412, LOC110904732
  Homologues of 3-oxo-5-alpha-steroid 4-dehydrogenase (LOC_OS04G48750.1) = any of LOC110911547, LOC110923305
  Homologues of 3-oxo-5-alpha-steroid 4-dehydrogenase (LOC_OS07G06800.1) = any of LOC110904539, LOC110940944, LOC110902882, LOC110868260, LOC110869103

Step 2: campest-4-en-3-one+NADPH->(5alpha)-campestan-3-one+NADP+
Inputs: campest-4-en-3-one + NADPH + H+
Outputs: (5alpha)-campestan-3-one + NADP+
Compartment: cytosol
Enzyme or catalyst: LOC110895411, oxidoreductase activity, acting on the CH-CH group of donors, NAD or NADP as acceptor (EC 1.3.1)

Participating genes (11): LOC110868260, LOC110869103, LOC110872584, LOC110895411, LOC110902882, LOC110904539, LOC110904732, LOC110911547, LOC110913412, LOC110923305, LOC110940944

Name of the pathway: Brassinosteroid biosynthesis II
Plant Reactome R-HAN-1119456; GO: brassinosteroid biosynthetic process (GO:0016132)

Parent pathway: Hormone signaling, transport, and metabolism